Organism: Pseudoclavibacter helvolus. Proteins placed by automatic annotation (unreviewed entries).

Sub-pathway: 5-amino-6-(D-ribitylamino)uracil from GTP
Step 1 of 4: GTP cyclohydrolase II (EC 3.5.4.25). Genes: ribA (FHX72_003626, A0A7W4US68)
  GTP + 4 H2O = 2,5-diamino-6-hydroxy-4-(5-phosphoribosylamino)-pyrimidine + formate + 2 phosphate + 3 H(+) [RHEA:23704]
Step 2 of 4: diaminohydroxyphosphoribosylaminopyrimidine deaminase (EC 3.5.4.26); 5-amino-6-(5-phosphoribosylamino)uracil reductase (EC 1.1.1.193). Genes: FHX72_003127 (A0A7W4UQZ3)
  2,5-diamino-6-hydroxy-4-(5-phosphoribosylamino)-pyrimidine + H2O + H(+) = 5-amino-6-(5-phospho-D-ribosylamino)uracil + NH4(+) [RHEA:21868]
  5-amino-6-(5-phospho-D-ribitylamino)uracil + NADP(+) = 5-amino-6-(5-phospho-D-ribosylamino)uracil + NADPH + H(+) [RHEA:17845]

Sub-pathway: riboflavin from 2-hydroxy-3-oxobutyl phosphate and 5-amino-6-(D-ribitylamino)uracil
Step 1 of 2: 6,7-dimethyl-8-ribityllumazine synthase (EC 2.5.1.78). Genes: ribH (FHX72_003124, A0A7W4UQW2)
  (2S)-2-hydroxy-3-oxobutyl phosphate + 5-amino-6-(D-ribitylamino)uracil = 6,7-dimethyl-8-(1-D-ribityl)lumazine + phosphate + 2 H2O + H(+) [RHEA:26152]

Not placed at a step:
Other members. Genes: FHX72_003126 (A0A7W4UQY2), FHX72_003125 (A0A7W4UR41)

Pathway: riboflavin biosynthesis (cofactor biosynthesis) in Pseudoclavibacter helvolus.
